# Vesicle trafficking > exocytic trafficking > Exocyst complex

Organism: Elaeis guineensis
Source: MapMan bin assignment (PLAZA 5.0)

Vesicle trafficking > exocytic trafficking > Exocyst complex > component EXO70 (23):
p5.00_sc00091_p0049 p5.00_sc00207_p0001 p5.00_sc00604_p0001 p5.00_sc00182_p0029 p5.00_sc00264_p0012 p5.00_sc00067_p0004 p5.00_sc00108_p0032 p5.00_sc00015_p0006 p5.00_sc00064_p0086 p5.00_sc00113_p0059 p5.00_sc00099_p0113 p5.00_sc00091_p0043 p5.00_sc00099_p0112 p5.00_sc00004_p0254 p5.00_sc00077_p0051 p5.00_sc00125_p0030 p5.00_sc00229_p0021 p5.00_sc00019_p0191 p5.00_sc00077_p0099 p5.00_sc00306_p0012 p5.00_sc00003_p0248 p5.00_sc00091_p0046 p5.00_sc00003_p0105

Vesicle trafficking > exocytic trafficking > Exocyst complex > component SEC3 (3):
- p5.00_sc00030_p0035
- p5.00_sc00366_p0009
- p5.00_sc00484_p0001

Vesicle trafficking > exocytic trafficking > Exocyst complex > component SEC5 (2):
p5.00_sc00120_p0032, p5.00_sc00012_p0133

Vesicle trafficking > exocytic trafficking > Exocyst complex > component SEC6 (2):
- p5.00_sc00035_p0013
- p5.00_sc00049_p0047

Vesicle trafficking > exocytic trafficking > Exocyst complex > component SEC8 (2):
p5.00_sc00067_p0043 p5.00_sc00067_p0044

Vesicle trafficking > exocytic trafficking > Exocyst complex > component SEC10 (2):
- p5.00_sc00209_p0027
- p5.00_sc00006_p0036

Vesicle trafficking > exocytic trafficking > Exocyst complex > component SEC15 (4):
- p5.00_sc00025_p0030
- p5.00_sc00145_p0012
- p5.00_sc00009_p0055
- p5.00_sc00074_p0039

Vesicle trafficking > exocytic trafficking > Exocyst complex > component EXO84 (4):
- p5.00_sc00027_p0131
- p5.00_sc00017_p0294
- p5.00_sc00136_p0043
- p5.00_sc00072_p0085

Identifier: 22.5.1
Parent bin: Vesicle trafficking > exocytic trafficking
Child terms with annotated genes: Vesicle trafficking > exocytic trafficking > Exocyst complex > component EXO70 (23); Vesicle trafficking > exocytic trafficking > Exocyst complex > component SEC3 (3); Vesicle trafficking > exocytic trafficking > Exocyst complex > component SEC5 (2); Vesicle trafficking > exocytic trafficking > Exocyst complex > component SEC6 (2); Vesicle trafficking > exocytic trafficking > Exocyst complex > component SEC8 (2); Vesicle trafficking > exocytic trafficking > Exocyst complex > component SEC10 (2); Vesicle trafficking > exocytic trafficking > Exocyst complex > component SEC15 (4); Vesicle trafficking > exocytic trafficking > Exocyst complex > component EXO84 (4)
